DTTP biosynthesis in Microvirga guangxiensis

Class: Pyrimidine metabolism. Proteins placed by automatic annotation (unreviewed entries).

Member: thymidylate synthase (EC 2.1.1.45). Genes: thyA (SAMN02927923_02020, A0A1G5I1D1)
  dUMP + (6R)-5,10-methylene-5,6,7,8-tetrahydrofolate = 7,8-dihydrofolate + dTMP [RHEA:12104]
